# Fatty acid degradation - Comamonas terrigena
KEGG pathway ctez00071
Organism: Comamonas terrigena (Prokaryotes > Bacteria > Betaproteobacteria > Comamonas)
Genes are placed on KEGG's reference pathway by orthology. The organism may not use every step.
Only part of this genome's gene assignments is listed here.
Class: Metabolism > Lipid metabolism

[beta-Oxidation (module M00087, complete in this genome)]
Step 1: Palmitoyl-CoA => trans-Hexadec-2-enoyl-CoA. Palmitoyl-CoA + FAD <=> trans-Hexadec-2-enoyl-CoA + FADH2 (R01279, EC 1.3.8.7). Catalysed by acyl-CoA dehydrogenase: CT3_00840, CT3_05830, CT3_17090.
Step 2: trans-Hexadec-2-enoyl-CoA <=> (S)-3-Hydroxyhexadecanoyl-CoA. (S)-3-Hydroxyhexadecanoyl-CoA <=> trans-Hexadec-2-enoyl-CoA + H2O (R04738, EC 4.2.1.17). Catalysed by enoyl-CoA hydratase: paaF (CT3_34880).
Step 3: (S)-3-Hydroxyhexadecanoyl-CoA <=> 3-Oxopalmitoyl-CoA. (S)-3-Hydroxyhexadecanoyl-CoA + NAD+ <=> 3-Oxopalmitoyl-CoA + NADH + H+ (R04737, EC 1.1.1.35). Catalysed by 3-hydroxyacyl-CoA dehydrogenase: CT3_23420, CT3_36090, CT3_36380.
Step 4: 3-Oxopalmitoyl-CoA <=> Tetradecanoyl-CoA + Acetyl-CoA. Tetradecanoyl-CoA + Acetyl-CoA <=> CoA + 3-Oxopalmitoyl-CoA (R03991, EC 2.3.1.16). Catalysed by acetyl-CoA acyltransferase: CT3_36370.
Step 5: Tetradecanoyl-CoA => trans-Tetradec-2-enoyl-CoA. Tetradecanoyl-CoA + FAD <=> trans-Tetradec-2-enoyl-CoA + FADH2 (R03990, EC 1.3.8.7). Catalysed by acyl-CoA dehydrogenase: CT3_00840, CT3_05830, CT3_17090.
Step 6: trans-Tetradec-2-enoyl-CoA <=> (S)-3-Hydroxytetradecanoyl-CoA. (S)-3-Hydroxytetradecanoyl-CoA <=> trans-Tetradec-2-enoyl-CoA + H2O (R04740, EC 4.2.1.17). Catalysed by enoyl-CoA hydratase: paaF.
Step 7: (S)-3-Hydroxytetradecanoyl-CoA <=> 3-Oxotetradecanoyl-CoA. (S)-3-Hydroxytetradecanoyl-CoA + NAD+ <=> 3-Oxotetradecanoyl-CoA + NADH (R04739, EC 1.1.1.35). Catalysed by 3-hydroxyacyl-CoA dehydrogenase: CT3_23420, CT3_36090, CT3_36380.
Step 8: 3-Oxotetradecanoyl-CoA <=> Lauroyl-CoA + Acetyl-CoA. Lauroyl-CoA + Acetyl-CoA <=> CoA + 3-Oxotetradecanoyl-CoA (R03858, EC 2.3.1.16). Catalysed by acetyl-CoA acyltransferase: CT3_36370.
Step 9: Lauroyl-CoA => 2-trans-Dodecenoyl-CoA. Lauroyl-CoA + FAD <=> 2-trans-Dodecenoyl-CoA + FADH2 (R03857, EC 1.3.8.7). Catalysed by acyl-CoA dehydrogenase: CT3_00840, CT3_05830, CT3_17090.
Step 10: 2-trans-Dodecenoyl-CoA <=> (S)-3-Hydroxydodecanoyl-CoA. (S)-3-Hydroxydodecanoyl-CoA <=> 2-trans-Dodecenoyl-CoA + H2O (R04170, EC 4.2.1.17). Catalysed by enoyl-CoA hydratase: paaF.
Step 11: (S)-3-Hydroxydodecanoyl-CoA <=> 3-Oxododecanoyl-CoA. (S)-3-Hydroxydodecanoyl-CoA + NAD+ <=> 3-Oxododecanoyl-CoA + NADH + H+ (R04741, EC 1.1.1.35). Catalysed by 3-hydroxyacyl-CoA dehydrogenase: CT3_23420, CT3_36090, CT3_36380.
Step 12: 3-Oxododecanoyl-CoA <=> Decanoyl-CoA + Acetyl-CoA. Decanoyl-CoA + Acetyl-CoA <=> CoA + 3-Oxododecanoyl-CoA (R04742, EC 2.3.1.16). Catalysed by acetyl-CoA acyltransferase: CT3_36370.
Step 13: Decanoyl-CoA => trans-Dec-2-enoyl-CoA. Decanoyl-CoA + FAD <=> trans-Dec-2-enoyl-CoA + FADH2 (R04754, EC 1.3.8.7). Catalysed by acyl-CoA dehydrogenase: CT3_00840, CT3_05830, CT3_17090.
Step 14: trans-Dec-2-enoyl-CoA <=> (S)-Hydroxydecanoyl-CoA. (S)-Hydroxydecanoyl-CoA <=> trans-Dec-2-enoyl-CoA + H2O (R04744, EC 4.2.1.17). Catalysed by enoyl-CoA hydratase: paaF.
Step 15: (S)-Hydroxydecanoyl-CoA <=> 3-Oxodecanoyl-CoA. (S)-Hydroxydecanoyl-CoA + NAD+ <=> 3-Oxodecanoyl-CoA + NADH + H+ (R04743, EC 1.1.1.35). Catalysed by 3-hydroxyacyl-CoA dehydrogenase: CT3_23420, CT3_36090, CT3_36380.
Step 16: 3-Oxodecanoyl-CoA <=> Octanoyl-CoA + Acetyl-CoA. Octanoyl-CoA + Acetyl-CoA <=> CoA + 3-Oxodecanoyl-CoA (R03778, EC 2.3.1.16). Catalysed by acetyl-CoA acyltransferase: CT3_36370.
Step 17: Octanoyl-CoA => trans-Oct-2-enoyl-CoA. Octanoyl-CoA + FAD <=> trans-Oct-2-enoyl-CoA + FADH2 (R03777, EC 1.3.8.7). Catalysed by acyl-CoA dehydrogenase: CT3_00840, CT3_05830, CT3_17090.
Step 18: trans-Oct-2-enoyl-CoA <=> (S)-3-Hydroxyoctanoyl-CoA. (S)-3-Hydroxyoctanoyl-CoA <=> trans-Oct-2-enoyl-CoA + H2O (R04746, EC 4.2.1.17). Catalysed by enoyl-CoA hydratase: paaF.
Step 19: (S)-3-Hydroxyoctanoyl-CoA <=> 3-Oxooctanoyl-CoA. (S)-3-Hydroxyoctanoyl-CoA + NAD+ <=> 3-Oxooctanoyl-CoA + NADH + H+ (R04745, EC 1.1.1.35). Catalysed by 3-hydroxyacyl-CoA dehydrogenase: CT3_23420, CT3_36090, CT3_36380.
Step 20: 3-Oxooctanoyl-CoA <=> Hexanoyl-CoA + Acetyl-CoA. Hexanoyl-CoA + Acetyl-CoA <=> CoA + 3-Oxooctanoyl-CoA (R04747, EC 2.3.1.16). Catalysed by acetyl-CoA acyltransferase: CT3_36370.
Step 21: Hexanoyl-CoA => trans-Hex-2-enoyl-CoA. Hexanoyl-CoA + FAD <=> trans-Hex-2-enoyl-CoA + FADH2 (R04751, EC 1.3.8.1, 1.3.8.7). Catalysed by butyryl-CoA dehydrogenase: CT3_04670; acyl-CoA dehydrogenase: CT3_00840, CT3_05830, CT3_17090.
Step 22: trans-Hex-2-enoyl-CoA <=> (S)-Hydroxyhexanoyl-CoA. (S)-Hydroxyhexanoyl-CoA <=> trans-Hex-2-enoyl-CoA + H2O (R04749, EC 4.2.1.17). Catalysed by enoyl-CoA hydratase: paaF.
Step 23: (S)-Hydroxyhexanoyl-CoA <=> 3-Oxohexanoyl-CoA. (S)-Hydroxyhexanoyl-CoA + NAD+ <=> 3-Oxohexanoyl-CoA + NADH + H+ (R04748, EC 1.1.1.35). Catalysed by 3-hydroxyacyl-CoA dehydrogenase: CT3_23420, CT3_36090, CT3_36380.
Step 24: 3-Oxohexanoyl-CoA <=> Butanoyl-CoA + Acetyl-CoA. Acetyl-CoA + Butanoyl-CoA <=> CoA + 3-Oxohexanoyl-CoA (R01177, EC 2.3.1.16, 2.3.1.9). Catalysed by acetyl-CoA C-acetyltransferase: CT3_00160, CT3_04630, phbA (CT3_19760), CT3_23410, CT3_36080; acetyl-CoA acyltransferase: CT3_36370.
Step 25: Butanoyl-CoA => Crotonoyl-CoA. Butanoyl-CoA + FAD <=> FADH2 + Crotonoyl-CoA (R01175, EC 1.3.8.1, 1.3.8.7). Catalysed by butyryl-CoA dehydrogenase: CT3_04670; acyl-CoA dehydrogenase: CT3_00840, CT3_05830, CT3_17090.
Step 26: Crotonoyl-CoA <=> (S)-3-Hydroxybutanoyl-CoA. (S)-3-Hydroxybutanoyl-CoA <=> Crotonoyl-CoA + H2O (R03026, EC 4.2.1.17). Catalysed by enoyl-CoA hydratase: paaF.
Step 27: (S)-3-Hydroxybutanoyl-CoA <=> Acetoacetyl-CoA. (S)-3-Hydroxybutanoyl-CoA + NAD+ <=> Acetoacetyl-CoA + NADH + H+ (R01975, EC 1.1.1.35). Catalysed by 3-hydroxyacyl-CoA dehydrogenase: CT3_23420, CT3_36090, CT3_36380.
Step 28: Acetoacetyl-CoA <=> Acetyl-CoA. 2 Acetyl-CoA <=> CoA + Acetoacetyl-CoA (R00238, EC 2.3.1.16, 2.3.1.9). Catalysed by acetyl-CoA C-acetyltransferase: CT3_00160, CT3_04630, phbA, CT3_23410, CT3_36080; acetyl-CoA acyltransferase: CT3_36370.

[Further reactions]
  Hexadecanoic acid <=> Palmitoyl-CoA. ATP + Hexadecanoic acid + CoA <=> AMP + Palmitoyl-CoA + Diphosphate (R01280, EC 6.2.1.3). Catalysed by long-chain-fatty-acid---CoA ligase: fadD_1 (CT3_36820), CT3_37720, fadD_2 (CT3_40040).
  Glutaryl-CoA => Crotonoyl-CoA. Glutaryl-CoA + FAD <=> FADH2 + Crotonoyl-CoA + CO2 (R02487, EC 1.3.8.6). Catalysed by glutaryl-CoA dehydrogenase: gcdH (CT3_31900).
  Primary alcohol <=> Aldehyde. Primary alcohol + NAD+ <=> Aldehyde + NADH + H+ (R00623, EC 1.1.1.1). Catalysed by S-(hydroxymethyl)glutathione dehydrogenase / alcohol dehydrogenase: adhC (CT3_30600); alcohol dehydrogenase, propanol-preferring: adhA (CT3_36910).
  Aldehyde <=> Fatty acid. Aldehyde + NAD+ + H2O <=> Fatty acid + NADH + H+ (R00631, EC 1.2.1.3). Catalysed by aldehyde dehydrogenase (NAD+): CT3_13900.

[Modules complete in this genome]
  beta-Oxidation, acyl-CoA synthesis (M00086)
  beta-Oxidation (M00087)
